Organism: Chelydra serpentina. Proteins placed by automatic annotation (unreviewed entries).

Member: aldose 1-epimerase (EC 5.1.3.3). Genes: ENSCSRG00000007652.1 (A0A8C3S8M4)
  alpha-D-glucose = beta-D-glucose [RHEA:10264]
  alpha-D-galactose = beta-D-galactose [RHEA:28675]
Member: UDP-glucose--hexose-1-phosphate uridylyltransferase (EC 2.7.7.12). Genes: ENSCSRG00000014853.1 (A0A8C3SVT6)
  alpha-D-galactose 1-phosphate + UDP-alpha-D-glucose = alpha-D-glucose 1-phosphate + UDP-alpha-D-galactose [RHEA:13989]
Member: UDP-glucose 4-epimerase (EC 5.1.3.2); UDP-N-acetylglucosamine 4-epimerase (EC 5.1.3.7). Genes: ENSCSRG00000012239.1 (A0A8C3SQM9)
  UDP-alpha-D-glucose = UDP-alpha-D-galactose [RHEA:22168]
  UDP-N-acetyl-alpha-D-glucosamine = UDP-N-acetyl-alpha-D-galactosamine [RHEA:20517]

Pathway: galactose metabolism (carbohydrate metabolism) in Chelydra serpentina.
